Organism: Ruminiclostridium herbifermentans. Proteins placed by automatic annotation (unreviewed entries).

Other members. Genes: lspA (EHE19_008825, A0A4U7JJ95)

Pathway: lipoprotein biosynthesis (signal peptide cleavage) (protein modification) in Ruminiclostridium herbifermentans.
